Alanine, aspartate and glutamate metabolism - Tateyamaria sp. SN3-11
KEGG pathway tate00250
Organism: Tateyamaria sp. SN3-11 (Prokaryotes > Bacteria > Alphaproteobacteria > Tateyamaria)
Projected from a reference pathway through KEGG orthologs, so not all of it need apply to this organism.
Only part of this genome's gene assignments is listed here.
Class: Metabolism > Amino acid metabolism

## Reactions
  Succinate semialdehyde => Succinate. Succinate semialdehyde + NAD+ + H2O <=> Succinate + NADH + H+ (R00713, EC 1.2.1.16). Catalysed by succinate-semialdehyde dehydrogenase / glutarate-semialdehyde dehydrogenase: ACMHLQ_10495.
  Succinate semialdehyde => Succinate. Succinate semialdehyde + NADP+ + H2O <=> Succinate + NADPH + H+ (R00714, EC 1.2.1.16, 1.2.1.79). Catalysed by succinate-semialdehyde dehydrogenase / glutarate-semialdehyde dehydrogenase: ACMHLQ_10495.
  L-Glutamate <=> Ammonia + 2-Oxoglutarate. L-Glutamate + NAD+ + H2O <=> 2-Oxoglutarate + Ammonia + NADH + H+ (R00243, EC 1.4.1.3). Catalysed by glutamate dehydrogenase (NAD(P)+): ACMHLQ_16885.
  L-Glutamate <=> Ammonia + 2-Oxoglutarate. L-Glutamate + NADP+ + H2O <=> 2-Oxoglutarate + Ammonia + NADPH + H+ (R00248, EC 1.4.1.13, 1.4.1.3). Catalysed by glutamate dehydrogenase (NAD(P)+): ACMHLQ_16885; glutamate synthase (NADPH) large chain: gltB (ACMHLQ_13220); glutamate synthase (NADPH) small chain: ACMHLQ_13205.
  L-Glutamine + 2-Oxoglutarate => L-Glutamate. 2 L-Glutamate + NADP+ <=> L-Glutamine + 2-Oxoglutarate + NADPH + H+ (R00114, EC 1.4.1.13). Catalysed by glutamate synthase (NADPH) large chain: gltB; glutamate synthase (NADPH) small chain: ACMHLQ_13205.
  L-Glutamine => Ammonia + L-Glutamate. L-Glutamine + H2O <=> L-Glutamate + Ammonia (R00256, EC 3.5.1.2, 6.3.5.5). Catalysed by carbamoyl-phosphate synthase large subunit: carB (ACMHLQ_17695); carbamoyl-phosphate synthase small subunit: carA (ACMHLQ_04215); phosphoribosylformylglycinamidine synthase subunit PurQ / glutaminase: purQ (ACMHLQ_23230).
  L-Glutamine => Carbamoyl phosphate. 2 ATP + L-Glutamine + HCO3- + H2O <=> 2 ADP + Orthophosphate + L-Glutamate + Carbamoyl phosphate (R00575, EC 6.3.5.5). Catalysed by carbamoyl-phosphate synthase large subunit: carB; carbamoyl-phosphate synthase small subunit: carA.
  L-Glutamine => D-Glucosamine 6-phosphate. L-Glutamine + D-Fructose 6-phosphate <=> L-Glutamate + D-Glucosamine 6-phosphate (R00768, EC 2.6.1.16). Catalysed by glutamine---fructose-6-phosphate transaminase (isomerizing): glmS (ACMHLQ_20640).
  L-Glutamine => 5-Phosphoribosylamine. 5-Phosphoribosylamine + Diphosphate + L-Glutamate <=> L-Glutamine + 5-Phospho-alpha-D-ribose 1-diphosphate + H2O (R01072, EC 2.4.2.14). Catalysed by amidophosphoribosyltransferase: purF (ACMHLQ_21010).
  (S)-1-Pyrroline-5-carboxylate <=> L-Glutamate. (S)-1-Pyrroline-5-carboxylate + NAD+ + 2 H2O <=> L-Glutamate + NADH + H+ (R00707, EC 1.2.1.88). Catalysed by RHH-type transcriptional regulator, proline utilization regulon repressor / proline dehydrogenase / delta 1-pyrroline-5-carboxylate dehydrogenase: putA (ACMHLQ_19485).
  (S)-1-Pyrroline-5-carboxylate <=> L-Glutamate. (S)-1-Pyrroline-5-carboxylate + NADP+ + 2 H2O <=> L-Glutamate + NADPH + H+ (R00708, EC 1.2.1.88). Catalysed by RHH-type transcriptional regulator, proline utilization regulon repressor / proline dehydrogenase / delta 1-pyrroline-5-carboxylate dehydrogenase: putA.
  L-Aspartate <=> Oxaloacetate. L-Aspartate + 2-Oxoglutarate <=> Oxaloacetate + L-Glutamate (R00355, EC 2.6.1.1). Catalysed by aspartate aminotransferase: ACMHLQ_04850.
  N6-(1,2-Dicarboxyethyl)-AMP => Fumarate. N6-(1,2-Dicarboxyethyl)-AMP <=> Fumarate + AMP (R01083, EC 4.3.2.2). Catalysed by adenylosuccinate lyase: purB (ACMHLQ_03790).
  N-(L-Arginino)succinate => Fumarate. N-(L-Arginino)succinate <=> Fumarate + L-Arginine (R01086, EC 4.3.2.1). Catalysed by argininosuccinate lyase: argH (ACMHLQ_07965).
